A KEGG organism pathway
Organism: Mycolicibacterium chitae (Prokaryotes > Bacteria > Actinomycetota > Mycolicibacterium)
Genes are placed on KEGG's reference pathway by orthology. The organism may not use every step.

Reactions:
  1D-myo-Inositol 3-phosphate => myo-Inositol. 1D-myo-Inositol 3-phosphate + H2O <=> myo-Inositol + Orthophosphate (R01187, EC 3.1.3.25). Catalysed by myo-inositol-1(or 4)-monophosphatase: impA (MCHIJ_40490), suhB (MCHIJ_43680).
  Inositol 1-phosphate => myo-Inositol. Inositol 1-phosphate + H2O <=> myo-Inositol + Orthophosphate (R01185, EC 3.1.3.25). Catalysed by myo-inositol-1(or 4)-monophosphatase: impA, suhB.
  myo-Inositol <=> 2,4,6/3,5-Pentahydroxycyclohexanone. myo-Inositol + NAD+ <=> 2,4,6/3,5-Pentahydroxycyclohexanone + NADH + H+ (R01183, EC 1.1.1.18). Catalysed by myo-inositol 2-dehydrogenase / D-chiro-inositol 1-dehydrogenase: MCHIJ_22540, iolG (MCHIJ_30800), MCHIJ_30930.
  2,4,6/3,5-Pentahydroxycyclohexanone <=> 3D-3,5/4-Trihydroxycyclohexane-1,2-dione. 2,4,6/3,5-Pentahydroxycyclohexanone <=> 3D-3,5/4-Trihydroxycyclohexane-1,2-dione + H2O (R02782, EC 4.2.1.44). Catalysed by inosose dehydratase: MCHIJ_30920.
  3D-3,5/4-Trihydroxycyclohexane-1,2-dione => 5-Deoxy-D-glucuronate. 3D-3,5/4-Trihydroxycyclohexane-1,2-dione + H2O <=> 5-Deoxy-D-glucuronate (R08603, EC 3.7.1.22). Catalysed by 3D-(3,5/4)-trihydroxycyclohexane-1,2-dione acylhydrolase (decyclizing): MCHIJ_30810.
  5-Deoxy-D-glucuronate <=> 2-Deoxy-5-keto-D-gluconic acid (R08503, EC 5.3.1.30). Catalysed by 5-deoxy-glucuronate isomerase: MCHIJ_30820.
  2-Deoxy-5-keto-D-gluconic acid => 2-Deoxy-5-keto-D-gluconic acid 6-phosphate. 2-Deoxy-5-keto-D-gluconic acid + ATP <=> 2-Deoxy-5-keto-D-gluconic acid 6-phosphate + ADP (R05661, EC 2.7.1.92). Catalysed by 5-dehydro-2-deoxygluconokinase: MCHIJ_30840.
  3-Oxopropanoate => Acetyl-CoA. 3-Oxopropanoate + CoA + NAD+ <=> Acetyl-CoA + CO2 + NADH + H+ (R00705, EC 1.2.1.18, 1.2.1.27). Catalysed by malonate-semialdehyde dehydrogenase (acetylating) / methylmalonate-semialdehyde dehydrogenase: mmsA_3 (MCHIJ_29700), mmsA_1 (MCHIJ_00710), mmsA_2 (MCHIJ_14000).
  3-Oxopropanoate => Acetyl-CoA. 3-Oxopropanoate + CoA + NADP+ <=> Acetyl-CoA + CO2 + NADPH + H+ (R00706, EC 1.2.1.18). Catalysed by malonate-semialdehyde dehydrogenase (acetylating) / methylmalonate-semialdehyde dehydrogenase: mmsA_3, mmsA_1, mmsA_2.
  Glycerone phosphate => D-Glyceraldehyde 3-phosphate. D-Glyceraldehyde 3-phosphate <=> Glycerone phosphate (R01015, EC 5.3.1.1). Catalysed by triosephosphate isomerase (TIM): tpiA (MCHIJ_41520).
  myo-Inositol 4-phosphate => myo-Inositol. myo-Inositol 4-phosphate + H2O <=> myo-Inositol + Orthophosphate (R01186, EC 3.1.3.25). Catalysed by myo-inositol-1(or 4)-monophosphatase: impA, suhB.
  D-Glucose 6-phosphate <=> 1D-myo-Inositol 3-phosphate (R07324, EC 5.5.1.4). Catalysed by myo-inositol-1-phosphate synthase: MCHIJ_14810.
  1D-chiro-Inositol <=> 1-Keto-D-chiro-inositol. 1D-chiro-Inositol + NAD+ <=> 1-Keto-D-chiro-inositol + NADH + H+ (R09951, EC 1.1.1.369). Catalysed by myo-inositol 2-dehydrogenase / D-chiro-inositol 1-dehydrogenase: MCHIJ_22540, iolG, MCHIJ_30930.

Name of this pathway: Inositol phosphate metabolism - Mycolicibacterium chitae
KEGG pathway mcht00562
Class: Metabolism > Carbohydrate metabolism
